# Amino acid metabolism > biosynthesis > aspartate family > asparagine > glutamine-dependent asparagine synthetase

Organism: Salvia bowleyana
Source: MapMan bin assignment (PLAZA 5.0)

Genes assigned to this bin (3):
- SalBow2G2063
- SalBow5G0560
- SalBow5G0843

Identifier: 4.1.2.1.1
Parent bin: Amino acid metabolism > biosynthesis > aspartate family > asparagine
